Peptidyl-diphthamide biosynthesis in candidate division MSBL1 archaeon SCGC-AAA261G05

Class: Protein modification. Proteins placed by automatic annotation (unreviewed entries).

Member: diphthine synthase (EC 2.1.1.98). Genes: dphB (AKJ47_00130, A0A133VCS2)
  2-[(3S)-amino-3-carboxypropyl]-L-histidyl-[translation elongation factor 2] + 3 S-adenosyl-L-methionine = diphthine-[translation elongation factor 2] + 3 S-adenosyl-L-homocysteine + 3 H(+) [RHEA:36415]
